A KEGG organism pathway
Organism: Molothrus aeneus (bronzed cowbird) (Eukaryotes > Animals > Birds > Passeriformes)
The steps and any description are KEGG's general ones. This genome's genes are matched to them by orthology.
Only part of this genome's gene assignments is listed here.

## Reaction sequence 1
Step 1: GDP-mannose => GDP-4-dehydro-6-deoxy-D-mannose. GDP-mannose <=> GDP-4-dehydro-6-deoxy-D-mannose + H2O (R00888, EC 4.2.1.47). Catalysed by GDPmannose 4,6-dehydratase: GMDS (136553775).
Step 2: GDP-4-dehydro-6-deoxy-D-mannose => GDP-L-fucose. GDP-L-fucose + NADP+ <=> GDP-4-dehydro-6-deoxy-D-mannose + NADPH + H+ (R05692, EC 1.1.1.271). Catalysed by GDP-L-fucose synthase: GFUS (136555751).

## Further reactions
- D-Mannose 6-phosphate <=> D-Mannose 1-phosphate (R01818, EC 5.4.2.8). Catalysed by phosphomannomutase: PMM1 (136556653), PMM2 (136563331).
- D-Fructose 6-phosphate => D-Fructose 1,6-bisphosphate. ATP + D-Fructose 6-phosphate <=> ADP + D-Fructose 1,6-bisphosphate (R00756, EC 2.7.1.11). Catalysed by 6-phosphofructokinase 1: PFKP (136557481), PFKL (136560580), PFKM (136567832).
- D-Fructose 1,6-bisphosphate <=> D-Glyceraldehyde 3-phosphate. D-Fructose 1,6-bisphosphate <=> Glycerone phosphate + D-Glyceraldehyde 3-phosphate (R01068, EC 4.1.2.13). Catalysed by fructose-bisphosphate aldolase, class I: ALDOC (136565132), 136569502, ALDOA (136569837).
- D-Glyceraldehyde 3-phosphate <=> Glycerone phosphate (R01015, EC 5.3.1.1). Catalysed by triosephosphate isomerase (TIM): TPI1 (136569466).
- beta-D-Fructose 2,6-bisphosphate => D-Fructose 6-phosphate. beta-D-Fructose 2,6-bisphosphate + H2O <=> D-Fructose 6-phosphate + Orthophosphate (R00763, EC 3.1.3.46). Catalysed by 6-phosphofructo-2-kinase / fructose-2,6-biphosphatase 3: PFKFB3 (136557316); fructose-2,6-bisphosphatase: TIGAR (136556580); 6-phosphofructo-2-kinase / fructose-2,6-biphosphatase 2: PFKFB2 (136566338).
- D-Fructose 1-phosphate <=> Glycerone phosphate + D-Glyceraldehyde (R02568, EC 4.1.2.13). Catalysed by fructose-bisphosphate aldolase, class I: ALDOC, 136569502, ALDOA.
- D-Glyceraldehyde => D-Glyceraldehyde 3-phosphate. ATP + D-Glyceraldehyde <=> ADP + D-Glyceraldehyde 3-phosphate (R01059, EC 2.7.1.28). Catalysed by triose/dihydroxyacetone kinase / FAD-AMP lyase (cyclizing): TKFC (136558001).
- beta-D-Fructose 2,6-bisphosphate => beta-D-Fructose 6-phosphate. beta-D-Fructose 2,6-bisphosphate + H2O <=> beta-D-Fructose 6-phosphate + Orthophosphate (R02731, EC 3.1.3.46). Catalysed by 6-phosphofructo-2-kinase / fructose-2,6-biphosphatase 3: PFKFB3; fructose-2,6-bisphosphatase: TIGAR.
- L-Fucose 1-phosphate <=> GDP-L-fucose. GTP + L-Fucose 1-phosphate <=> Diphosphate + GDP-L-fucose (R01951, EC 2.7.7.30). Catalysed by fucose-1-phosphate guanylyltransferase: FPGT (136560156).

The pathway described above: Fructose and mannose metabolism - Molothrus aeneus (bronzed cowbird)
KEGG pathway maen00051
Class: Metabolism > Carbohydrate metabolism

## Modules complete in this genome
- GDP-L-Fuc biosynthesis, GDP-Man => GDP-L-Fuc (M01016)
- GDP-Man biosynthesis, Man => GDP-Man (M01015)
- GDP-Man biosynthesis, Fru-6P => GDP-Man (M01000)
